# Nutrient uptake > transition metal homeostasis > uptake systems > chelation-based strategy > phytosiderophore biosynthesis

Organism: Cucumis sativus
Source: MapMan bin assignment (MapMan store resource 536)

Nutrient uptake > transition metal homeostasis > uptake systems > chelation-based strategy > phytosiderophore biosynthesis > nicotianamine synthase (4):
csav3_2g007080, csav3_2g007090, csav3_1g038260, csav3_1g031480

Identifier: 25.4.1.2.1
Parent bin: Nutrient uptake > transition metal homeostasis > uptake systems > chelation-based strategy
Child terms with annotated genes: Nutrient uptake > transition metal homeostasis > uptake systems > chelation-based strategy > phytosiderophore biosynthesis > nicotianamine synthase (4)
